Organism: Penicillium camemberti FM 013. Proteins placed by automatic annotation (unreviewed entries).

Sub-pathway: formate from formaldehyde (glutathione route)
Step 1 of 3: S-(hydroxymethyl)glutathione synthase (EC 4.4.1.22). Genes: PCAMFM013_S051g000006 (A0A0G4PVJ0)
  S-(hydroxymethyl)glutathione = glutathione + formaldehyde [RHEA:22488]

Pathway: formaldehyde degradation (one-carbon metabolism) in Penicillium camemberti FM 013.
